EMBL GEMs Rhodococcus triatomae DSM 44892: Pentose phosphate pathway
Organism: Rhodococcus triatomae DSM 44892
9 reactions and 8 genes.
The model file names no subsystems; reactions are grouped by the subsystem or pathway that their identifiers have in BiGG, VMH, KEGG or MetaCyc, so a group may be only a fragment of its pathway.

- D-Glucose 6-phosphate + Nicotinamide adenine dinucleotide phosphate <=> 6-phospho-D-glucono-1,5-lactone + H+ + Nicotinamide adenine dinucleotide phosphate - reduced in the cytosol. Glucose 6-phosphate dehydrogenase (EC 1.1.1.49), encoded by WP_072738194.1.
- 6-phospho-D-glucono-1,5-lactone + H2O => 6-Phospho-D-gluconate + H+ in the cytosol. 6-phosphogluconolactonase (EC 3.1.1.31), encoded by WP_072738193.1.
- 6-Phospho-D-gluconate + Nicotinamide adenine dinucleotide phosphate => CO2 + Nicotinamide adenine dinucleotide phosphate - reduced + D-Ribulose 5-phosphate in the cytosol. Phosphogluconate dehydrogenase (EC 1.1.1.44), encoded by WP_072738244.1 or WP_072739709.1.
- D-Ribulose 5-phosphate <=> D-Xylulose 5-phosphate in the cytosol. Ribulose 5-phosphate 3-epimerase (EC 5.1.3.1), encoded by WP_072738269.1.
- Alpha-D-Ribose 5-phosphate + D-Xylulose 5-phosphate <=> Glyceraldehyde 3-phosphate + Sedoheptulose 7-phosphate in the cytosol. Transketolase (EC 2.2.1.1), encoded by WP_072738273.1.
- Glyceraldehyde 3-phosphate + Sedoheptulose 7-phosphate <=> D-Erythrose 4-phosphate + D-Fructose 6-phosphate in the cytosol. Transaldolase (EC 2.2.1.2), encoded by WP_072738195.1.
- D-Erythrose 4-phosphate + D-Xylulose 5-phosphate <=> D-Fructose 6-phosphate + Glyceraldehyde 3-phosphate in the cytosol. Transketolase (EC 2.2.1.1), encoded by WP_072738273.1.
- Alpha-D-Ribose 5-phosphate <=> D-Ribulose 5-phosphate in the cytosol. Ribose-5-phosphate isomerase (EC 5.3.1.6), encoded by WP_072739286.1.
- D-Glucose 6-phosphate <=> Beta D glucose 6 phosphate in the cytosol. Glucose 6 phosphate isomerase (EC 5.3.1.9), no gene assigned.